A KEGG organism pathway
Organism: Pseudomonas simiae PCL1751 (Prokaryotes > Bacteria > other Gammaproteobacteria > Pseudomonas)
Genes are placed on KEGG's reference pathway by orthology. The organism may not use every step.

[Reaction sequence 1]
(1) Uracil <=> 5,6-Dihydrouracil. 5,6-Dihydrouracil + NAD+ <=> Uracil + NADH + H+ (R00977, EC 1.3.1.1). Catalysed by dihydropyrimidine dehydrogenase (NAD+) subunit PreT: PF1751_v1c33790; dihydropyrimidine dehydrogenase (NAD+) subunit PreA: PF1751_v1c33800.
(2) 5,6-Dihydrouracil <=> 3-Ureidopropionate. 5,6-Dihydrouracil + H2O <=> 3-Ureidopropionate (R02269, EC 3.5.2.2). Catalysed by dihydropyrimidinase: hydA (PF1751_v1c33780).
(3) 3-Ureidopropionate <=> beta-Alanine. 3-Ureidopropionate + H2O <=> beta-Alanine + CO2 + Ammonia (R00905, EC 3.5.1.6). Catalysed by beta-ureidopropionase / N-carbamoyl-L-amino-acid hydrolase: PF1751_v1c14670, PF1751_v1c33760, PF1751_v1c34500.
(4) New starting compound: Thymine => (R)-5,6-Dihydrothymine. (R)-5,6-Dihydrothymine + NAD+ <=> Thymine + NADH + H+ (R11026, EC 1.3.1.1). Catalysed by dihydropyrimidine dehydrogenase (NAD+) subunit PreT: PF1751_v1c33790; dihydropyrimidine dehydrogenase (NAD+) subunit PreA: PF1751_v1c33800.
(5) (R)-5,6-Dihydrothymine => (R)-3-Ureidoisobutyrate. (R)-5,6-Dihydrothymine + H2O <=> (R)-3-Ureidoisobutyrate (R03055, EC 3.5.2.2). Catalysed by dihydropyrimidinase: hydA.
(6) (R)-3-Ureidoisobutyrate => (R)-3-Amino-2-methylpropanoate. (R)-3-Ureidoisobutyrate + H2O <=> (R)-3-Amino-2-methylpropanoate + CO2 + Ammonia (R04666, EC 3.5.1.6). Catalysed by beta-ureidopropionase / N-carbamoyl-L-amino-acid hydrolase: PF1751_v1c14670, PF1751_v1c33760, PF1751_v1c34500.

[Further reactions]
  Propanoyl-CoA <=> Propenoyl-CoA. Electron-transferring flavoprotein + Propanoyl-CoA <=> Reduced electron-transferring flavoprotein + Propenoyl-CoA (R04432, EC 1.3.8.1). Catalysed by butyryl-CoA dehydrogenase: PF1751_v1c27000.
  Propanoyl-CoA <=> Propenoyl-CoA. Propanoyl-CoA + Oxygen <=> Propenoyl-CoA + Hydrogen peroxide (R12356, EC 1.3.3.6). Catalysed by acyl-CoA oxidase: PF1751_v1c50560.
  Propenoyl-CoA <=> 3-Hydroxypropionyl-CoA. 3-Hydroxypropionyl-CoA <=> Propenoyl-CoA + H2O (R03045, EC 4.2.1.17). Catalysed by enoyl-CoA hydratase: PF1751_v1c26990; 3-hydroxyacyl-CoA dehydrogenase / enoyl-CoA hydratase / 3-hydroxybutyryl-CoA epimerase: PF1751_v1c41680; 3-hydroxyacyl-CoA dehydrogenase / enoyl-CoA hydratase / 3-hydroxybutyryl-CoA epimerase / enoyl-CoA isomerase: fadB (PF1751_v1c15390).
  3-Oxopropanoate => Acetyl-CoA. 3-Oxopropanoate + CoA + NAD+ <=> Acetyl-CoA + CO2 + NADH + H+ (R00705, EC 1.2.1.18, 1.2.1.27). Catalysed by malonate-semialdehyde dehydrogenase (acetylating) / methylmalonate-semialdehyde dehydrogenase: mmsA (PF1751_v1c06370), mmsA (PF1751_v1c20470), mmsA (PF1751_v1c46530).
  3-Oxopropanoate => Acetyl-CoA. 3-Oxopropanoate + CoA + NADP+ <=> Acetyl-CoA + CO2 + NADPH + H+ (R00706, EC 1.2.1.18). Catalysed by malonate-semialdehyde dehydrogenase (acetylating) / methylmalonate-semialdehyde dehydrogenase: mmsA.
  3-Oxopropanoate <=> beta-Alanine. L-Alanine + 3-Oxopropanoate <=> Pyruvate + beta-Alanine (R00907, EC 2.6.1.18). Catalysed by beta-alanine--pyruvate transaminase: PF1751_v1c06360, PF1751_v1c20950.
  beta-Alanine <=> 3-Oxopropanoate. beta-Alanine + 2-Oxoglutarate <=> 3-Oxopropanoate + L-Glutamate (R00908, EC 2.6.1.19). Catalysed by 4-aminobutyrate aminotransferase / (S)-3-amino-2-methylpropionate transaminase / 5-aminovalerate transaminase: PF1751_v1c10800.
  beta-Alanine => Pantothenate. ATP + (R)-Pantoate + beta-Alanine <=> AMP + Diphosphate + Pantothenate (R02473, EC 6.3.2.1). Catalysed by pantoate--beta-alanine ligase: panC (PF1751_v1c46930).
  3-Aminopropanal => beta-Alanine. 3-Aminopropanal + NAD+ + H2O <=> beta-Alanine + NADH + H+ (R00904, EC 1.2.1.3). Catalysed by aldehyde dehydrogenase (NAD+): aldA (PF1751_v1c20960), PF1751_v1c28580, aldA (PF1751_v1c35500).
  Spermidine => 1,3-Diaminopropane + 4-Aminobutyraldehyde. Spermidine + Oxygen + H2O <=> 1,3-Diaminopropane + 4-Aminobutyraldehyde + Hydrogen peroxide (R01914, EC 1.5.99.6). Catalysed by spermidine dehydrogenase: PF1751_v1c11590.
  4-Aminobutyraldehyde => 4-Aminobutanoate. 4-Aminobutyraldehyde + NAD+ + H2O <=> 4-Aminobutanoate + NADH + H+ (R02549, EC 1.2.1.19, 1.2.1.3). Catalysed by aldehyde dehydrogenase (NAD+): aldA, PF1751_v1c28580; aminobutyraldehyde dehydrogenase: PF1751_v1c11600, PF1751_v1c11650.

Name of this pathway: beta-Alanine metabolism - Pseudomonas simiae PCL1751
KEGG pathway pfw00410
Class: Metabolism > Metabolism of other amino acids

[Modules complete in this genome]
  Pyrimidine degradation, uracil => beta-alanine, thymine => 3-aminoisobutanoate (M00046)
